Organism: Methylomonas lenta. Proteins placed by automatic annotation (unreviewed entries).

Member. Genes: A1359_04145 (A0A177NKW7)
  C-terminal L-cysteinyl-[HypE protein] + carbamoyl phosphate + ATP + H2O = C-terminal S-carboxamide-L-cysteinyl-[HypE protein] + AMP + phosphate + diphosphate + H(+) [RHEA:55636]

Pathway: [NiFe] hydrogenase maturation (protein modification) in Methylomonas lenta.
